TCP10L: predicted functional interactions
Reactome functional interaction network. Organism: Homo sapiens.

- TCP10L has a predicted functional interaction (classifier score) with FHL2 (0.91), MXD4 (0.91).